Adenosylcobalamin biosynthesis in Polaribacter porphyrae

Class: Cofactor biosynthesis. Proteins placed by automatic annotation (unreviewed entries).

Sub-pathway: adenosylcobalamin from cob(II)yrinate a,c-diamide
Step 2 of 7: corrinoid adenosyltransferase (EC 2.5.1.17). Genes: BTO18_01400 (A0A2S7WKT5)
  2 cob(II)yrinate a,c diamide + reduced [electron-transfer flavoprotein] + 2 ATP = 2 adenosylcob(III)yrinate a,c-diamide + 2 triphosphate + oxidized [electron-transfer flavoprotein] + 3 H(+) [RHEA:11528]
  2 cob(II)alamin + reduced [electron-transfer flavoprotein] + 2 ATP = 2 adenosylcob(III)alamin + 2 triphosphate + oxidized [electron-transfer flavoprotein] + 3 H(+) [RHEA:28671]
